Organism: Solanum tuberosum
Source: MapMan bin assignment (Mercator4 v7, UniTato)

Genes assigned to this bin (2):
- Soltu.DM.01G050180
- Soltu.DM.01G002970

MapMan bin: Cell division > cell cycle organisation > sister chromatid separation > cohesin establishment > N-acetyltransferase cohesin cofactor *(CTF7)
Identifier: 12.2.5.3.4
Parent bin: Cell division > cell cycle organisation > sister chromatid separation > cohesin establishment
